Isopentenyl diphosphate biosynthesis via mevalonate pathway in Brugia timori

Class: Isoprenoid biosynthesis. Proteins placed by automatic annotation (unreviewed entries).

Other members. Genes: BTMF_LOCUS8264 (A0A0R3QR78), BTMF_LOCUS14687 (A0A0R3R9K1)
